A KEGG organism pathway
Organism: Neodiprion fabricii (Eukaryotes > Animals > Insects > Hymenoptera)
Derived from the reference map by orthology, which does not show that the pathway is active here.

Interactions and regulation (reference wiring, genes placed by orthology):
Key: -> activation, -| inhibition, => induced expression, =| repressed expression, --- binding, -+- dissociation, ..> indirect effect, -/- lost interaction, ... state change.
Acetylcholine -> mAChR-A/mAChR-C
L-Adrenaline/L-Noradrenaline -> Dop1R2
Dopamine -> Dop1/Dop2R/Dop1R2
124174669 [AVP] -> 124186362 [AVPR1A]
Calcitonin -> Dh31-R
124184768 [LYPD6B] -> 124187274 [CHRNA10]
N-Acetylaspartylglutamate -> Nmdar1/Nmdar2
4-Aminobutanoate -> Grd group (Grd, Rdl, Lcch3, 124184783 [GABRA])
Acetylcholine -> 124187274 [CHRNA10]
Serotonin -> 124175663 [HTR1] group (124175663 [HTR1], 124175967 [HTR1], 124186539 [HTR1], 5-HT2B, 5-HT2A, 5-HT7)
L-Glutamate -> GluRIB/Nmdar1/Nmdar2
L-Aspartate -> GluRIB/Nmdar1/Nmdar2
L-Cysteate -> GluRIB/Nmdar1/Nmdar2
L-Homocysteic acid -> GluRIB/Nmdar1/Nmdar2
Gpa2/Gpb5 -> Lgr1
Melatonin -> 124175772 [MTNR1A]
Bombesin -> 124174371 [BRS3]/124174372 [BRS3]
Porphyrin -> Tspo group (Tspo, 124182209 [TSPO], 124182210 [TSPO], 124182211 [TSPO])
L-Glutamate/L-Aspartate/L-Cysteate -> mGluR group (mGluR, 124177166 [GRM1], 124179450 [GRM7], 124183617 [GRM8])
Adenosine -> 124183545 [ADORA1]
Progesterone -> MSBP
Progesterone -> MSBP

Genes:
mAChR-A (124182303): muscarinic acetylcholine receptor DM1 isoform X1 [K04131]
mAChR-C (124176248): D(2)-like dopamine receptor isoform X1 [K04134]
Dop1R2 (124184751): alpha-1A adrenergic receptor-like [K04136]
Dop1 (124187746): dopamine receptor 1-like isoform X1 [K04144]
Dop2R (124184522): dopamine D2-like receptor [K04145]
Dop1R2 (124185243): dopamine receptor 2 isoform X1 [K04148]
124175663: 5-hydroxytryptamine receptor-like isoform X1 [K04153]
124175967: 5-hydroxytryptamine receptor-like [K04153]
124186539: tyramine receptor 1-like [K04153]
5-HT2B (124178084): 5-hydroxytryptamine receptor 2A [K04157]
5-HT2A (124184008): alpha-1D adrenergic receptor [K04157]
5-HT7 (124186905): 5-hydroxytryptamine receptor 1-like isoform X1 [K04163]
124174371: neuropeptide CCHamide-1 receptor-like isoform X1 [K04170]
124174372: neuropeptide CCHamide-2 receptor-like isoform X1 [K04170]
124185892: cholecystokinin receptor-like [K04194]
124179831: neuropeptides capa receptor-like [K05052]
124179833: neuropeptides capa receptor-like [K05052]
124184898: pyrokinin-1 receptor-like [K05052]
124186763: cholecystokinin receptor type A-like isoform X1 [K05052]
124186778: pyrokinin-1 receptor-like isoform X1 [K05052]
124177732: neuropeptide SIFamide receptor [K08375]
CCAP-R (124179822): cardioacceleratory peptide receptor [K08376]
124180746: cardioacceleratory peptide receptor-like isoform X1 [K08376]
124177532: orexin receptor type 2-like isoform X1 [K04239]
124178579: free fatty acid receptor 4-like [K04239]
124179944: QRFP-like peptide receptor [K04239]
124179099: tachykinin-like peptides receptor 99D [K04224]
124187726: tachykinin-like peptides receptor 86C isoform X1 [K04224]
124174669: neurophysin 1-like [K05242]
124186362: cephalotocin receptor 1-like isoform X1 [K04226]
124174347: trypsin-1-like [K01312; EC 3.4.21.4]
124179321: trypsin-1-like [K01312; EC 3.4.21.4]
124179322: trypsin-1-like [K01312; EC 3.4.21.4]
124179323: trypsin-3-like [K01312; EC 3.4.21.4]
124179324: trypsin-3-like [K01312; EC 3.4.21.4]
124182856: trypsin-3-like [K01312; EC 3.4.21.4]
124184370: trypsin-like isoform X1 [K01312; EC 3.4.21.4]
124184371: trypsin-1-like [K01312; EC 3.4.21.4]
124184649: trypsin-3-like [K01312; EC 3.4.21.4]
124187894: trypsin-1-like [K01312; EC 3.4.21.4]
Gpa2 (124177996): thyrostimulin alpha-2 subunit isoform X1 [K25483]
Gpb5 (124178276): uncharacterized protein LOC124178276 [K25484]
Lgr1 (124180584): lutropin-choriogonadotropic hormone receptor isoform X1 [K04249]
124183545: probable G-protein coupled receptor B0563.6 [K04265]
124180685: adipokinetic hormone/corazonin-related peptide receptor variant I-like [K04280]
124186898: thyrotropin-releasing hormone receptor-like [K04282]
124175772: melatonin receptor type 1B-A-like [K04285]
Dh31-R (124175915): calcitonin gene-related peptide type 1 receptor-like isoform X1 [K04577]
Dh44-R1 (124181317): diuretic hormone receptor-like [K04578]
124181604: parathyroid hormone/parathyroid hormone-related peptide receptor-like [K04585]
124183047: secretin receptor-like [K04588]
124177166: metabotropic glutamate receptor 1-like [K04603]
mGluR (124183998): metabotropic glutamate receptor [K04606]
124179450: metabotropic glutamate receptor 6-like isoform X1 [K04609]
124183617: metabotropic glutamate receptor 7-like [K04610]
GABA-B-R2 (124175333): gamma-aminobutyric acid type
GABA-B-R1 (124178910): gamma-aminobutyric acid type
Nmdar1 (124179139): glutamate [NMDA] receptor subunit 1 isoform X1 [K05208]
Nmdar2 (124178533): glutamate receptor ionotropic, NMDA 2B [K05210]
Grd (124184181): gamma-aminobutyric acid receptor alpha-like [K05175]
124184783: gamma-aminobutyric acid receptor subunit alpha-1 isoform X1 [K05175]
Rdl (124174990): gamma-aminobutyric acid receptor subunit beta isoform X1 [K05181]
Lcch3 (124184785): gamma-aminobutyric acid receptor subunit beta-like isoform X1 [K05181]
124184768: ly6/PLAUR domain-containing protein 6B-like [K25368]
124187274: neuronal acetylcholine receptor subunit beta-3-like [K04811]
GluRIB (124174988): glutamate receptor 1 isoform X1 [K05199]
Tspo (124182116): translocator protein-like [K05770]
124182209: tryptophan-rich protein TspO-like [K05770]
124182210: protein CrtK-like [K05770]
124182211: tryptophan-rich sensory protein-like [K05770]
MSBP (124184580): membrane-associated progesterone receptor component 1 [K17278]

This pathway is Neuroactive ligand-receptor interaction - Neodiprion fabricii.
KEGG pathway nfb04080
Class: Environmental Information Processing > Signaling molecules and interaction
